Regulon: Do009515.1 targets (part 2 of 2)
Species: Dichanthelium oligosanthes
Database: PlantRegMap
Method: promoter motif matches that lie in conserved elements or pass the FunTFBS conservation filter

Targets with a motif in a conserved element, continued:
Do018298.1 Do022046.1 Do001844.1 Do019567.1 Do014903.1 Do024180.1 Do021508.1 Do005862.1 Do004817.1 Do001189.1 Do015741.1 Do011218.1 Do024422.1 Do007118.1 Do001610.1 Do008575.1 Do012367.1 Do025126.1 Do010123.1 Do015899.1 Do018892.1 Do010579.1 Do009266.1 Do023243.1 Do019179.1
Do010142.1 Do021515.1 Do020943.1 Do006963.1 Do014287.1 Do012372.1 Do021880.1 Do016810.1 Do005447.1 Do002573.1 Do000143.1 Do021376.1 Do026299.1 Do018351.1 Do012705.1 Do003299.1 Do021757.1 Do008693.1 Do011635.1 Do015546.1 Do013260.1 Do006518.1 Do028191.1 Do016252.1 Do009625.1
Do006708.1 Do003900.1 Do000955.1 Do003140.1 Do006202.1 Do022491.1 Do003394.1 Do009848.1 Do026154.1 Do017491.1 Do023098.1 Do029754.1 Do013970.1 Do011921.1 Do023180.1 Do012516.1 Do003999.1 Do000034.1 Do016584.1 Do002734.1 Do017287.1 Do008367.1 Do009013.1 Do021908.1 Do024019.1
Do004378.1 Do008713.1 Do007372.1 Do023224.1 Do001508.1 Do009961.1 Do015920.1 Do018098.1 Do007778.1 Do020973.1 Do026199.1 Do024725.1 Do013672.1 Do007391.1 Do024562.1 Do004736.1 Do001616.1 Do028439.1 Do015747.1 Do007623.1 Do008358.1 Do024735.1 Do017764.1 Do018555.1 Do020743.1
Do014628.1 Do006150.1 Do020267.1 Do024013.1 Do000721.1 Do007432.1 Do025515.1 Do009792.1 Do002234.1 Do004095.1 Do016940.1 Do003403.1 Do014124.1 Do008284.1 Do016104.1 Do009163.1 Do021149.1 Do000482.1 Do012747.1 Do006450.1 Do007502.1 Do000461.1 Do019394.1 Do027286.1 Do013339.1
Do025600.1 Do001634.1 Do013014.1 Do002799.1 Do001780.1 Do020725.1 Do017313.1 Do019075.1 Do016696.1 Do005550.1 Do017813.1 Do016465.1 Do001531.1 Do012168.1 Do001485.1 Do005680.1 Do003500.1 Do007054.1 Do008997.1 Do017402.1 Do010645.1 Do027487.1 Do016254.1 Do021560.1 Do002396.1
Do002751.1 Do016170.1 Do004269.1 Do001645.1 Do009080.1 Do023508.1 Do014607.1 Do006099.1 Do002919.1 Do002979.1 Do011504.1 Do017316.1 Do024956.1 Do024470.1 Do025685.1 Do014266.1 Do022038.1 Do016234.1 Do021835.1 Do013930.1 Do012777.1 Do002636.1 Do028129.1 Do020888.1 Do014364.1
Do009100.1 Do020076.1 Do011406.1 Do003815.1 Do003228.1 Do028236.1 Do014738.1 Do002721.1 Do000001.1 Do026100.1 Do009106.1 Do015400.1 Do021236.1 Do014931.1 Do021941.1 Do000254.1 Do016859.1 Do021014.1 Do019831.1 Do007865.1 Do007615.1 Do003604.1 Do005859.1 Do015391.1 Do021283.1
Do006183.1 Do002753.1 Do007673.1 Do000161.1 Do008354.1 Do013051.1 Do000389.1 Do025932.1 Do003460.1 Do019221.1 Do022045.1 Do019095.1 Do015111.1 Do019556.1 Do012415.1 Do002209.1 Do016038.1 Do000645.1 Do003902.1 Do005129.1 Do009932.1 Do021200.1 Do003861.1 Do025260.1 Do005645.1
Do000113.1 Do016189.1 Do002498.1 Do007036.1 Do007513.1 Do013720.1 Do017866.1 Do028042.1 Do002164.1 Do017394.1 Do000156.1 Do015691.1 Do002571.1 Do024541.1 Do020763.1 Do004091.1 Do008733.1 Do023030.1 Do015409.1 Do024936.1 Do008516.1 Do027421.1 Do028489.1 Do019596.1 Do017294.1
Do012483.1 Do008744.1 Do005889.1 Do020675.1 Do000378.1 Do004121.1 Do001688.1 Do002269.1 Do012387.1 Do025690.1 Do025145.1 Do004087.1 Do010457.1 Do001607.1 Do005691.1 Do009244.1 Do008259.1 Do003855.1 Do027201.1 Do006671.1 Do010350.1 Do015509.1 Do026396.1 Do018452.1 Do002637.1
Do016819.1 Do011258.1 Do025244.1 Do004851.1 Do015087.1 Do014356.1 Do000520.1 Do006734.1 Do019879.1 Do005031.1 Do020709.1 Do009718.1 Do012748.1 Do001675.1 Do008066.1 Do017737.1 Do026763.1 Do023333.1 Do015024.1 Do015922.1 Do019527.1 Do022532.1 Do006868.1 Do012697.1 Do004838.1
Do020870.1 Do018355.1 Do024618.1 Do018354.1 Do013140.1 Do020304.1 Do011113.1 Do007190.1 Do020074.1 Do013676.1 Do014494.1 Do018156.1 Do008748.1 Do025495.1 Do010459.1 Do027734.1 Do013386.1 Do015805.1 Do026238.1 Do010925.1 Do001902.1 Do002491.1 Do005020.1 Do014327.1 Do025948.1
Do007047.1 Do010895.1 Do009050.1 Do008080.1 Do001251.1 Do025152.1 Do011292.1 Do004822.1 Do015569.1 Do015367.1 Do012130.1 Do015277.1 Do002777.1 Do023318.1 Do004497.1 Do023625.1 Do000737.1 Do006226.1 Do010737.1 Do022567.1 Do013020.1 Do020644.1 Do020981.1 Do024354.1 Do014484.1
Do016053.1 Do000918.1 Do011031.1 Do001451.1 Do000783.1 Do005697.1 Do001106.1 Do009023.1 Do018084.1 Do002054.1 Do019100.1 Do008946.1 Do019035.1 Do001427.1 Do008860.1 Do021309.1 Do000434.1 Do003318.1 Do008824.1 Do007331.1 Do018142.1 Do000853.1 Do024276.1 Do005981.1 Do004406.1
Do006324.1 Do000431.1 Do017097.1 Do010218.1 Do014609.1 Do018483.1 Do004506.1 Do008425.1 Do008629.1 Do012290.1 Do007737.1 Do026833.1 Do010345.1 Do001831.1 Do026088.1 Do013429.1 Do002151.1 Do003383.1 Do007335.1 Do025426.1 Do015755.1 Do027041.1 Do018718.1 Do016560.1 Do000192.1
Do005682.1 Do003930.1 Do002052.1 Do002612.1 Do019894.1 Do002970.1 Do003127.1 Do023063.1 Do010929.1 Do001950.1 Do019478.1 Do026616.1 Do001350.1 Do000388.1 Do011978.1 Do014872.1 Do018482.1 Do025044.1 Do012365.1 Do027614.1 Do021402.1 Do026762.1 Do028470.1 Do019240.1 Do014477.1
Do019720.1 Do004154.1 Do019022.1 Do020305.1 Do015833.1 Do003978.1 Do000592.1 Do028817.1 Do004780.1 Do006935.1 Do019408.1 Do002257.1 Do026535.1 Do001776.1 Do020481.1 Do004737.1 Do016036.1 Do006758.1 Do014165.1 Do013395.1 Do017326.1 Do007866.1 Do010582.1 Do014928.1 Do005329.1
Do006075.1 Do028019.1 Do026052.1 Do023217.1 Do023589.1 Do015287.1 Do015971.1 Do007085.1 Do002681.1 Do000621.1 Do014320.1 Do027871.1 Do016830.1 Do020083.1 Do000817.1 Do007563.1 Do015588.1 Do011623.1 Do023292.1 Do004320.1 Do004781.1 Do002018.1 Do019461.1 Do016541.1 Do012672.1
Do016066.1 Do017979.1 Do007652.1 Do013561.1 Do015687.1 Do006386.1 Do015512.1 Do021615.1 Do023606.1 Do019609.1 Do014737.1 Do015516.1 Do009314.1 Do027826.1 Do005034.1 Do015292.1 Do009944.1 Do028681.1 Do014557.1 Do016926.1 Do008621.1 Do012047.1 Do020601.1 Do008869.1 Do016134.1
Do010984.1 Do003922.1 Do008444.1 Do028342.1 Do015447.1 Do021601.1 Do012034.1 Do018948.1 Do015953.1 Do019019.1 Do012381.1 Do015052.1 Do020607.1 Do027676.1 Do021028.1 Do005347.1 Do017266.1 Do005304.1 Do007992.1 Do026046.1 Do015066.1 Do007560.1 Do014658.1 Do019011.1 Do005474.1
Do010849.1 Do020368.1 Do007254.1 Do013052.1 Do019560.1 Do021903.1 Do019079.1 Do029126.1 Do021209.1 Do001192.1 Do010839.1 Do006499.1 Do011337.1 Do000815.1 Do004376.1 Do003617.1 Do007543.1 Do013201.1 Do012558.1 Do026503.1 Do024910.1 Do025812.1 Do022898.1 Do012896.1 Do017911.1
Do000159.1 Do011254.1 Do026491.1 Do008451.1 Do020011.1 Do000469.1 Do004684.1 Do014827.1 Do023768.1 Do004769.1 Do024697.1 Do003292.1 Do000021.1 Do022593.1 Do014259.1 Do020061.1 Do015988.1 Do015508.1 Do019370.1 Do016196.1 Do012744.1 Do002237.1 Do005649.1 Do015369.1 Do010783.1
Do009600.1 Do003845.1 Do020762.1 Do011906.1 Do002139.1 Do014136.1 Do010700.1 Do009651.1 Do003759.1 Do016718.1 Do021000.1 Do025963.1 Do007624.1 Do002048.1 Do002802.1 Do012554.1 Do000872.1 Do013717.1 Do020402.1 Do028484.1 Do000751.1 Do009324.1 Do001782.1 Do008493.1 Do002513.1
Do004018.1 Do019415.1 Do001462.1 Do023679.1 Do000081.1 Do023843.1 Do017208.1 Do016990.1 Do005956.1 Do027285.1 Do024418.1 Do007612.1 Do022606.1 Do004058.1 Do010286.1 Do014029.1 Do003477.1 Do006424.1 Do002043.1 Do013436.1 Do011208.1 Do022916.1 Do003626.1 Do005279.1 Do002056.1
Do018651.1 Do003291.1 Do003063.1 Do009657.1 Do004235.1 Do018051.1 Do018112.1 Do008806.1 Do022221.1 Do014669.1 Do006578.1 Do023507.1 Do014455.1 Do013525.1 Do029277.1 Do016447.1 Do010066.1 Do023185.1 Do009575.1 Do012745.1 Do026151.1 Do026719.1 Do012151.1 Do028464.1 Do003590.1
Do004433.1 Do001283.1 Do011175.1 Do022351.1 Do012780.1 Do006472.1 Do015616.1 Do024822.1 Do014870.1 Do011332.1 Do018296.1 Do012104.1 Do010387.1 Do024057.1 Do026260.1 Do008711.1 Do012439.1 Do023634.1 Do001034.1 Do001091.1 Do002623.1 Do026557.1 Do010683.1 Do027973.1 Do017292.1
Do005209.1 Do018158.1 Do021120.1 Do013253.1 Do006042.1 Do018003.1 Do007757.1 Do015940.1 Do021059.1 Do013992.1 Do002423.1 Do006593.1 Do000350.1 Do001596.1 Do006718.1 Do001471.1 Do015548.1 Do013467.1 Do016847.1 Do011683.1 Do010505.1 Do001334.1 Do015523.1 Do029854.1 Do016943.1
Do018737.1 Do028902.1 Do000199.1 Do016732.1 Do026940.1 Do023813.1 Do000088.1 Do003586.1 Do024740.1 Do009784.1 Do020824.1 Do018489.1 Do024236.1 Do011171.1 Do007774.1 Do026426.1 Do011617.1 Do017144.1 Do005274.1 Do010946.1 Do010686.1 Do003808.1 Do007259.1 Do010580.1 Do015551.1
Do019208.1 Do021671.1 Do008131.1 Do012621.1 Do016039.1 Do004254.1 Do024566.1 Do028490.1 Do003425.1 Do013484.1 Do026553.1 Do014318.1 Do009457.1 Do009864.1 Do010591.1 Do012334.1 Do023033.1 Do002371.1 Do008834.1 Do010192.1 Do006945.1 Do019341.1 Do024827.1 Do002384.1 Do025880.1
Do008350.1 Do009847.1 Do004585.1 Do004458.1 Do017343.1 Do006988.1 Do009640.1 Do027407.1 Do023750.1 Do014023.1 Do013734.1 Do017761.1 Do001239.1 Do028589.1 Do021392.1 Do008992.1 Do009308.1 Do010153.1 Do014657.1 Do015145.1 Do023613.1 Do004140.1 Do024999.1 Do000467.1 Do011891.1
Do011148.1 Do021489.1 Do024528.1 Do012467.1 Do028282.1 Do014047.1 Do009234.1 Do011894.1 Do019491.1 Do026014.1 Do013788.1 Do017218.1 Do000222.1 Do016258.1 Do020099.1 Do018998.1 Do015006.1 Do026579.1 Do003552.1 Do006631.1 Do025822.1 Do009766.1 Do007235.1 Do013415.1 Do026497.1
Do019490.1 Do022113.1 Do005527.1 Do009145.1 Do021164.1 Do011167.1 Do019865.1 Do001051.1 Do008607.1 Do018082.1 Do019860.1 Do021436.1 Do022037.1 Do022832.1 Do026116.1 Do000294.1 Do023426.1 Do004905.1 Do022964.1 Do023741.1 Do019026.1 Do003152.1 Do019410.1 Do003456.1 Do010728.1
Do014465.1 Do008094.1 Do005960.1 Do000658.1 Do023557.1 Do014085.1 Do022592.1 Do022437.1 Do006038.1 Do002192.1 Do025424.1 Do016353.1 Do014789.1 Do008988.1 Do015952.1 Do022385.1 Do015361.1 Do018392.1 Do018729.1 Do003006.1 Do001210.1 Do017314.1 Do001416.1 Do018869.1 Do009424.1
Do028479.1 Do024454.1 Do014499.1 Do011744.1 Do002947.1 Do014154.1 Do003464.1 Do016559.1 Do004837.1 Do011904.1 Do011430.1 Do014464.1 Do022555.1 Do015323.1 Do007154.1 Do013423.1 Do012236.1 Do017023.1 Do009256.1 Do001044.1 Do015962.1 Do025446.1 Do014061.1 Do023191.1 Do027331.1
Do018775.1 Do000978.1 Do007576.1 Do000458.1 Do009841.1 Do025821.1 Do026684.1 Do012972.1 Do013284.1 Do001823.1 Do003962.1 Do001696.1 Do009443.1 Do023648.1 Do013418.1 Do021730.1 Do012094.1 Do001672.1 Do013977.1 Do008674.1 Do017522.1 Do029390.1 Do020484.1 Do001975.1 Do024523.1
Do000130.1 Do000643.1 Do014152.1 Do009689.1 Do024907.1 Do005695.1 Do007951.1 Do016003.1 Do008623.1 Do009565.1 Do006716.1 Do004223.1 Do003735.1 Do014466.1 Do009735.1 Do001523.1 Do003271.1 Do005376.1 Do020029.1 Do023561.1 Do003170.1 Do004830.1 Do022190.1 Do008572.1 Do000938.1
Do019526.1 Do009922.1 Do023656.1 Do010285.1 Do004800.1 Do017062.1 Do008505.1 Do018583.1 Do025607.1 Do004778.1 Do005001.1 Do004324.1 Do008052.1 Do010524.1 Do003669.1 Do005421.1 Do001159.1 Do015042.1 Do024101.1 Do017181.1 Do003137.1 Do002261.1 Do020475.1 Do022043.1 Do012991.1
Do001914.1 Do012857.1 Do019158.1 Do011541.1 Do009485.1 Do008403.1 Do000076.1 Do016100.1 Do022017.1 Do007008.1 Do007852.1 Do003435.1 Do011410.1 Do019745.1 Do017022.1 Do011047.1 Do004759.1 Do008837.1 Do020399.1 Do023614.1 Do006684.1 Do011378.1 Do011206.1 Do003168.1 Do006369.1
Do029193.1 Do006201.1 Do004680.1 Do019971.1 Do021873.1 Do014695.1 Do002671.1 Do025919.1 Do009400.1 Do027217.1 Do005826.1 Do007182.1 Do001243.1 Do005432.1 Do019331.1 Do021523.1 Do006156.1 Do028074.1 Do011781.1 Do002842.1 Do009842.1 Do025872.1 Do026524.1 Do014200.1 Do022140.1
Do014581.1 Do002551.1 Do003537.1 Do023555.1 Do006179.1 Do021574.1 Do000535.1 Do023226.1 Do024489.1 Do002845.1 Do007754.1 Do001848.1 Do012792.1 Do000280.1 Do001648.1 Do000459.1 Do003103.1 Do023221.1 Do023684.1 Do014313.1 Do005721.1 Do000417.1 Do010892.1 Do027218.1 Do023370.1
Do013923.1 Do011285.1 Do004129.1 Do013144.1 Do020933.1 Do001933.1 Do000956.1 Do024988.1 Do003320.1 Do006088.1 Do006446.1 Do028194.1 Do008370.1 Do022601.1 Do024192.1 Do020374.1 Do006256.1 Do014899.1 Do020603.1 Do014523.1 Do015470.1 Do004718.1 Do019632.1 Do015623.1 Do021784.1
Do023253.1 Do023667.1 Do019294.1 Do020667.1 Do011754.1 Do014769.1 Do001030.1 Do024668.1 Do016363.1 Do009983.1 Do019132.1 Do021645.1 Do000286.1 Do020294.1 Do013164.1 Do020470.1 Do021827.1 Do000739.1 Do020270.1 Do017834.1 Do019534.1 Do011176.1 Do021761.1 Do014151.1 Do016129.1
Do005118.1 Do011475.1 Do001818.1 Do015257.1 Do016974.1 Do022146.1 Do028371.1 Do023746.1 Do018851.1 Do012673.1 Do018331.1 Do018021.1 Do022545.1 Do007264.1 Do006236.1 Do019135.1 Do013147.1 Do016476.1 Do009081.1 Do017435.1 Do009592.1 Do011629.1 Do015353.1 Do011265.1 Do001734.1
Do020630.1 Do012930.1 Do016922.1 Do005687.1 Do020287.1 Do023506.1 Do003503.1 Do018120.1 Do002475.1 Do016647.1 Do011588.1 Do000364.1 Do006914.1 Do011242.1 Do020892.1 Do002719.1 Do025602.1 Do011874.1 Do011183.1 Do023844.1 Do003284.1 Do011342.1 Do014358.1 Do005200.1 Do000838.1
Do014127.1 Do003416.1 Do027259.1 Do015978.1 Do028147.1 Do017227.1 Do016946.1 Do006094.1 Do024015.1 Do024070.1 Do010311.1 Do007587.1 Do009481.1 Do001022.1 Do012992.1 Do018815.1 Do021750.1 Do026032.1 Do017427.1 Do002989.1 Do001540.1 Do015606.1 Do003276.1 Do008545.1 Do010935.1
Do015456.1 Do018428.1 Do004003.1 Do025153.1 Do025708.1 Do002370.1 Do011401.1 Do010527.1 Do011194.1 Do010659.1 Do010475.1 Do020274.1 Do020939.1 Do003388.1 Do002552.1 Do016341.1 Do005366.1 Do003856.1 Do025402.1 Do000679.1 Do015673.1 Do002983.1 Do004756.1 Do016441.1 Do023248.1
Do016213.1 Do026216.1 Do003487.1 Do004224.1 Do013762.1 Do013347.1 Do003924.1 Do015375.1 Do010967.1 Do022651.1 Do026759.1 Do001785.1 Do017865.1 Do000422.1 Do010927.1 Do001107.1 Do024298.1 Do025005.1 Do007588.1 Do018207.1 Do029594.1 Do008385.1 Do008541.1 Do010155.1 Do015187.1
Do009066.1 Do016886.1 Do008093.1 Do003584.1 Do003530.1 Do020639.1 Do013091.1 Do019571.1 Do011316.1 Do022617.1 Do011281.1 Do001863.1 Do024917.1 Do024113.1 Do006211.1 Do008086.1 Do015333.1 Do024239.1 Do025581.1 Do015837.1 Do005705.1 Do004942.1 Do017105.1 Do016641.1 Do013214.1
Do004901.1 Do021722.1 Do024870.1 Do024012.1 Do021448.1 Do010159.1 Do024953.1 Do004135.1 Do022707.1 Do011052.1 Do010272.1 Do008384.1 Do010485.1 Do001606.1 Do009141.1 Do009730.1 Do029056.1 Do026369.1 Do027414.1 Do006513.1 Do000007.1 Do004840.1 Do027374.1 Do008801.1 Do006496.1
Do017295.1 Do001871.1 Do016287.1 Do025994.1 Do017700.1 Do011019.1 Do005585.1 Do008896.1 Do015281.1 Do002883.1 Do018013.1 Do012043.1 Do002075.1 Do018524.1 Do023600.1 Do013745.1 Do000360.1 Do012144.1 Do000395.1 Do020830.1 Do020580.1 Do001743.1 Do006673.1 Do015396.1 Do017165.1
Do005160.1 Do019585.1 Do026123.1 Do004323.1 Do022461.1 Do004671.1 Do025521.1 Do022706.1 Do013622.1 Do021514.1 Do012298.1 Do012459.1 Do023959.1 Do013060.1 Do008091.1 Do022952.1 Do014676.1 Do023334.1 Do014510.1 Do000960.1 Do026256.1 Do002290.1 Do016617.1 Do012850.1 Do002455.1
Do013692.1 Do026406.1 Do014616.1 Do012232.1 Do024319.1 Do003779.1 Do013573.1 Do008012.1 Do023361.1 Do007567.1 Do014745.1 Do020823.1 Do005822.1 Do004626.1 Do021858.1 Do012399.1 Do018870.1 Do002428.1 Do026637.1 Do022959.1 Do023247.1 Do005654.1 Do019709.1 Do028994.1 Do011431.1
Do018872.1 Do005681.1 Do007038.1 Do011738.1 Do025613.1 Do003720.1 Do019043.1 Do021692.1 Do008780.1 Do020865.1 Do019593.1 Do001484.1 Do003459.1 Do017320.1 Do026469.1 Do023047.1 Do001505.1 Do019924.1 Do007799.1 Do020405.1 Do023828.1 Do002432.1 Do015146.1 Do026209.1 Do020171.1
Do001151.1 Do022506.1 Do005062.1 Do019911.1 Do015641.1 Do000206.1 Do023697.1 Do011519.1 Do019787.1 Do013006.1 Do003349.1 Do023320.1 Do006270.1 Do027278.1 Do027260.1 Do001008.1 Do006993.1 Do003859.1 Do016198.1 Do013258.1 Do005726.1 Do014238.1 Do007633.1 Do009874.1 Do003724.1
Do000633.1 Do020258.1 Do012158.1 Do012507.1 Do005382.1 Do027610.1 Do020142.1 Do026408.1 Do021666.1 Do009876.1 Do007530.1 Do025869.1 Do021454.1 Do019248.1 Do009204.1 Do008330.1 Do020461.1 Do010233.1 Do028088.1 Do020413.1 Do004819.1 Do001878.1 Do011720.1 Do002502.1 Do003573.1
Do021787.1 Do000217.1 Do017577.1 Do028796.1 Do004658.1 Do025652.1 Do021699.1 Do004790.1 Do025849.1 Do007920.1 Do009069.1 Do006669.1 Do007710.1 Do005891.1 Do000684.1 Do012826.1 Do006878.1 Do012549.1 Do008867.1 Do003369.1 Do005458.1 Do015231.1 Do009460.1 Do004350.1 Do024460.1
Do001661.1 Do010104.1 Do003429.1 Do022713.1 Do019766.1 Do004314.1 Do004347.1 Do024348.1 Do022031.1 Do000266.1 Do013135.1 Do006304.1 Do025252.1 Do018353.1 Do006306.1 Do004370.1 Do007112.1 Do010113.1 Do011099.1 Do021245.1 Do011346.1 Do015233.1 Do018966.1 Do026453.1 Do010361.1
Do013828.1 Do019424.1 Do003543.1 Do020540.1 Do009776.1 Do003549.1 Do007037.1 Do010884.1 Do007004.1 Do005464.1 Do019686.1 Do006961.1 Do008348.1 Do012547.1 Do016128.1 Do006635.1 Do010676.1 Do012493.1 Do008923.1 Do028647.1 Do000801.1 Do007883.1 Do005159.1 Do028418.1 Do010688.1
Do011736.1 Do004928.1 Do017249.1 Do028346.1 Do022130.1 Do003773.1 Do002489.1 Do023032.1 Do000480.1 Do010455.1 Do005620.1 Do021430.1 Do021339.1 Do018106.1 Do008077.1 Do025479.1 Do017201.1 Do003983.1 Do016459.1 Do004652.1 Do017228.1 Do020265.1 Do003113.1 Do021654.1 Do000851.1
Do019836.1 Do005791.1 Do017085.1 Do022737.1 Do018140.1 Do003583.1 Do017758.1 Do023010.1 Do001109.1 Do004777.1 Do013402.1 Do010118.1 Do011687.1 Do004770.1 Do011000.1 Do013857.1 Do015016.1 Do004791.1 Do016580.1 Do013217.1 Do001754.1 Do026176.1 Do025934.1 Do013829.1 Do013864.1
Do001458.1 Do012348.1 Do018542.1 Do005675.1 Do011836.1 Do020593.1 Do002135.1 Do010065.1 Do009065.1 Do007030.1 Do009687.1 Do027708.1 Do007288.1 Do006141.1 Do007527.1 Do006014.1 Do005486.1 Do000117.1 Do021674.1 Do017180.1 Do015389.1 Do011868.1 Do019197.1 Do015378.1 Do020679.1
Do011842.1 Do020653.1 Do001532.1 Do024385.1 Do007114.1 Do001028.1 Do001344.1 Do021741.1 Do023617.1 Do019876.1 Do008624.1 Do019392.1 Do008631.1 Do018671.1 Do025832.1 Do019948.1 Do005867.1 Do024478.1 Do010975.1 Do005233.1 Do006285.1 Do002569.1 Do010216.1 Do006852.1 Do015350.1
Do026588.1 Do013453.1 Do026961.1 Do012735.1 Do021521.1 Do021890.1 Do023018.1 Do015919.1 Do021901.1 Do008433.1 Do015203.1 Do011609.1 Do023451.1 Do001603.1 Do020600.1 Do008453.1 Do011918.1 Do006741.1 Do013466.1 Do025595.1 Do004574.1 Do006347.1 Do013018.1 Do006353.1 Do008386.1
Do003399.1 Do017303.1 Do006269.1 Do003827.1 Do028013.1 Do024173.1 Do008182.1 Do016109.1 Do011905.1 Do028885.1 Do014276.1 Do010626.1 Do024542.1 Do002131.1 Do021978.1 Do020511.1 Do012762.1 Do014896.1 Do008445.1 Do019290.1 Do005835.1 Do026619.1 Do000936.1 Do008377.1 Do009466.1
Do006547.1 Do021148.1 Do001309.1 Do016268.1 Do016049.1 Do025199.1 Do015276.1 Do023553.1 Do014059.1 Do014630.1 Do023262.1 Do000617.1 Do000334.1 Do007717.1 Do021142.1 Do011088.1 Do028916.1 Do021593.1 Do004481.1 Do019482.1 Do026009.1 Do027269.1 Do012460.1 Do007088.1 Do008544.1
Do004981.1 Do001079.1 Do005076.1 Do005378.1 Do009525.1 Do006842.1 Do007927.1 Do026180.1 Do017609.1 Do008057.1 Do016389.1 Do016298.1 Do018321.1 Do019147.1 Do021622.1 Do023125.1 Do003995.1 Do015831.1 Do017271.1 Do014659.1 Do024510.1 Do015671.1 Do006293.1 Do024825.1 Do017763.1
Do013170.1 Do006241.1 Do010903.1 Do007783.1 Do023637.1 Do001513.1 Do020931.1 Do014629.1 Do016407.1 Do011622.1 Do007872.1 Do013308.1 Do004138.1 Do000127.1 Do015811.1 Do005974.1 Do003932.1 Do015084.1 Do009724.1 Do003728.1 Do008986.1 Do013504.1 Do001281.1 Do002276.1 Do005296.1
Do024846.1 Do001575.1 Do000712.1 Do012173.1 Do005663.1 Do008903.1 Do002850.1 Do009231.1 Do020238.1 Do005531.1 Do005235.1 Do012827.1 Do027146.1 Do016342.1 Do003633.1 Do007649.1 Do013076.1 Do000823.1 Do015642.1 Do005087.1 Do012162.1 Do010950.1 Do016280.1 Do006209.1 Do001069.1
Do025937.1 Do003896.1 Do007224.1 Do006464.1 Do015774.1 Do011512.1 Do001113.1 Do017948.1 Do001971.1 Do019386.1 Do003910.1 Do000373.1 Do001504.1 Do026805.1 Do025878.1 Do007314.1 Do003355.1 Do011872.1 Do002812.1 Do025694.1 Do001924.1 Do019650.1 Do021195.1 Do003947.1 Do002477.1
Do018633.1 Do007849.1 Do019899.1 Do004632.1 Do006231.1 Do021039.1 Do007860.1 Do016430.1 Do002768.1 Do012711.1 Do010078.1 Do020614.1 Do028177.1 Do000844.1 Do009939.1 Do012329.1 Do018808.1 Do011354.1 Do021124.1 Do009254.1 Do000411.1 Do015445.1 Do016175.1 Do002408.1 Do002130.1
Do026887.1 Do004036.1 Do009271.1 Do009508.1 Do000706.1 Do020617.1 Do006553.1 Do013448.1 Do005546.1 Do020337.1 Do026373.1 Do023415.1 Do019092.1 Do019298.1 Do011304.1 Do014377.1 Do008933.1 Do026104.1 Do005460.1 Do027509.1 Do004421.1 Do001160.1 Do008455.1 Do010998.1 Do013723.1
Do026525.1 Do011761.1 Do003867.1 Do006157.1 Do012237.1 Do006639.1 Do015265.1 Do015065.1 Do022915.1 Do010793.1 Do003800.1 Do006165.1 Do028973.1 Do003711.1 Do026634.1 Do015072.1 Do009155.1 Do018198.1 Do013297.1 Do000632.1 Do024575.1 Do027300.1 Do001337.1 Do019503.1 Do003083.1
Do023575.1 Do025946.1 Do010083.1 Do006548.1 Do026694.1 Do028149.1 Do008700.1 Do020110.1 Do002497.1 Do003357.1 Do002877.1 Do012852.1 Do007027.1 Do022409.1 Do009711.1 Do020543.1 Do003553.1 Do019844.1 Do001626.1 Do011945.1 Do019276.1 Do010120.1 Do024243.1 Do025693.1 Do000598.1
Do000291.1 Do018437.1 Do000363.1 Do023863.1 Do008924.1 Do028241.1 Do020988.1 Do018033.1 Do000928.1 Do021735.1 Do012968.1 Do008889.1 Do023249.1 Do016146.1 Do011990.1 Do011538.1 Do025724.1 Do026519.1 Do000593.1 Do002238.1 Do020457.1 Do005510.1 Do000624.1 Do011381.1 Do025917.1
Do002604.1 Do018687.1 Do018903.1 Do010735.1 Do000391.1 Do005633.1 Do005753.1 Do004272.1 Do023896.1 Do025748.1 Do004165.1 Do006839.1 Do019303.1 Do005557.1 Do007203.1 Do023167.1 Do025238.1 Do027121.1 Do028210.1 Do009728.1 Do017867.1 Do004104.1 Do006195.1 Do003806.1 Do009746.1
Do000635.1 Do011341.1 Do021687.1 Do026177.1 Do021857.1 Do027807.1 Do003547.1 Do023286.1 Do018034.1 Do006531.1 Do028030.1 Do011866.1 Do002208.1 Do017878.1 Do012636.1 Do001556.1 Do011468.1 Do007193.1 Do004747.1 Do006755.1 Do016575.1 Do023073.1 Do009304.1 Do011806.1 Do012986.1
Do013886.1 Do008549.1 Do002346.1 Do001927.1 Do018928.1 Do014227.1 Do008361.1 Do012261.1 Do009907.1 Do022619.1 Do024758.1 Do011335.1 Do008730.1 Do025295.1 Do023703.1 Do016279.1 Do004580.1 Do024791.1 Do005912.1 Do002951.1 Do022808.1 Do005473.1 Do019684.1 Do023565.1 Do015162.1
Do001509.1 Do018141.1 Do024714.1 Do003689.1 Do012533.1 Do001060.1 Do010553.1 Do002909.1 Do014039.1 Do019155.1 Do000494.1 Do013479.1 Do001709.1 Do021567.1 Do002420.1 Do026102.1 Do013986.1 Do007207.1 Do015533.1 Do026696.1 Do006769.1 Do010852.1 Do000904.1 Do001671.1 Do008600.1
Do015211.1 Do015996.1 Do029486.1 Do012828.1 Do019289.1 Do012454.1 Do002143.1 Do003727.1 Do013701.1 Do020917.1 Do001023.1 Do009714.1 Do008169.1 Do017784.1 Do010473.1 Do027811.1 Do026947.1 Do008779.1 Do009949.1 Do011722.1 Do028322.1 Do013940.1 Do022535.1 Do024232.1 Do007711.1
Do015869.1 Do019889.1 Do019018.1 Do010119.1 Do002770.1 Do001822.1 Do021062.1 Do013399.1 Do018843.1 Do025983.1 Do015598.1 Do001836.1 Do026214.1 Do004136.1 Do027816.1 Do015859.1 Do024068.1 Do007954.1 Do009239.1 Do003268.1 Do025949.1 Do004829.1 Do006312.1 Do007168.1 Do007258.1
Do006877.1 Do007058.1 Do001840.1 Do003716.1 Do003538.1 Do011880.1 Do030077.1 Do004180.1 Do001269.1 Do015264.1 Do026686.1 Do001123.1 Do009628.1 Do027736.1 Do022020.1 Do014972.1 Do014799.1 Do008931.1 Do005957.1 Do006832.1 Do022681.1
